DNA damage response > base excision repair (BER) > flap structure-specific endonuclease (FEN1)
Micromonas commoda, MapMan bin assignment (PLAZA 5.0)

Identifier: 14.5.8
Parent bin: DNA damage response > base excision repair (BER)

Genes assigned to this bin (1):
- MCO07G337
